Organism: Mus musculus (translated from human by orthology)
Evidence: text mining, prediction, high-throughput screens or automatic expansion of pathway diagrams; not curated as such by hand

Text-mined or predicted regulation:
- Transcription factors without a cited paper, each regulates transcription of [this gene product]: Cebpa, Ctcf, E2f1, Egr1, Fos, Foxp1, Hnf4a, Znf263 [PAZAR, DoRothEA confidence D]; Clock, Mbd3, Nr2f1, Srebf2, Zbtb7a [ReMap, DoRothEA confidence D]; Esr1 [HOCOMOCO, PAZAR, DoRothEA confidence C]

Target: Chrna4
Identifier: O70174
Protein name: Neuronal acetylcholine receptor subunit alpha-4